L-proline biosynthesis in Eutypa lata UCREL1

Class: Amino-acid biosynthesis. Proteins placed by automatic annotation (unreviewed entries).

Sub-pathway: L-glutamate 5-semialdehyde from L-glutamate
Step 2 of 2: glutamate-5-semialdehyde dehydrogenase (EC 1.2.1.41). Genes: UCREL1_3747 (M7TRF7)
  L-glutamate 5-semialdehyde + phosphate + NADP(+) = L-glutamyl 5-phosphate + NADPH + H(+) [RHEA:19541]

Sub-pathway: L-glutamate 5-semialdehyde from L-ornithine
Step 1 of 1: ornithine aminotransferase (EC 2.6.1.13). Genes: UCREL1_10757 (M7SXJ9)
  a 2-oxocarboxylate + L-ornithine = L-glutamate 5-semialdehyde + an L-alpha-amino acid [RHEA:13877]

Sub-pathway: L-proline from L-glutamate 5-semialdehyde
Step 1 of 1: pyrroline-5-carboxylate reductase (EC 1.5.1.2). Genes: UCREL1_10552 (M7S8R6)
  L-proline + NADP(+) = (S)-1-pyrroline-5-carboxylate + NADPH + 2 H(+) [RHEA:14109]
